DUMP biosynthesis in Spelaeicoccus albus

Class: Pyrimidine metabolism. Proteins placed by automatic annotation (unreviewed entries).

Sub-pathway: dUMP from dCTP
Step 1 of 1: dCTP deaminase (dUMP-forming) (EC 3.5.4.30). Genes: dcd (BJY26_000650, A0A7Z0A8G3)
  dCTP + 2 H2O = dUMP + NH4(+) + diphosphate [RHEA:19205]

Sub-pathway: dUMP from dCTP (dUTP route)
Step 2 of 2: dUTP diphosphatase (EC 3.6.1.23). Genes: dut (BJY26_002468, A0A7Z0D3F7)
  dUTP + H2O = dUMP + diphosphate + H(+) [RHEA:10248]
